Organism: Sulfuriferula multivorans. Proteins placed by automatic annotation (unreviewed entries).

Sub-pathway: precorrin-2 from uroporphyrinogen III
Step 1 of 1: uroporphyrinogen-III C-methyltransferase (EC 2.1.1.107); precorrin-2 dehydrogenase (EC 1.3.1.76); sirohydrochlorin ferrochelatase (EC 4.99.1.4). Genes: cysG (SFMTTN_1695, A0A401JE55)
  uroporphyrinogen III + 2 S-adenosyl-L-methionine = precorrin-2 + 2 S-adenosyl-L-homocysteine + H(+) [RHEA:32459]
  precorrin-2 + NAD(+) = sirohydrochlorin + NADH + 2 H(+) [RHEA:15613]
  siroheme + 2 H(+) = sirohydrochlorin + Fe(2+) [RHEA:24360]

Not placed at a step:
Other members. Genes: SFMTTN_0760 (A0A401JBI2)

Pathway: siroheme biosynthesis (porphyrin-containing compound metabolism) in Sulfuriferula multivorans.
